# Valine, leucine and isoleucine biosynthesis - Arcobacter roscoffensis
KEGG pathway aros00290
Organism: Arcobacter roscoffensis (Prokaryotes > Bacteria > Campylobacterota > Arcobacter)
Projected from a reference pathway through KEGG orthologs, so not all of it need apply to this organism.
Class: Metabolism > Amino acid metabolism

Valine/isoleucine biosynthesis, pyruvate => valine / 2-oxobutanoate => isoleucine (module M00019, complete in this genome)
1) Pyruvate => (S)-2-Acetolactate. (S)-2-Acetolactate + CO2 <=> 2 Pyruvate (R00226, EC 2.2.1.6). Catalysed by acetolactate synthase I/II/III large subunit: NJU99_08025, NJU99_14700; acetolactate synthase I/III small subunit: ilvN (NJU99_08020).
2) (S)-2-Acetolactate <=> 3-Hydroxy-3-methyl-2-oxobutanoic acid (R05071, EC 1.1.1.86). Catalysed by ketol-acid reductoisomerase: ilvC (NJU99_13250).
3) 3-Hydroxy-3-methyl-2-oxobutanoic acid <=> (R)-2,3-Dihydroxy-3-methylbutanoate. (R)-2,3-Dihydroxy-3-methylbutanoate + NADP+ <=> 3-Hydroxy-3-methyl-2-oxobutanoic acid + NADPH + H+ (R04440, EC 1.1.1.86). Catalysed by ketol-acid reductoisomerase: ilvC.
- Alternative to steps 2-3: (S)-2-Acetolactate => (R)-2,3-Dihydroxy-3-methylbutanoate. (R)-2,3-Dihydroxy-3-methylbutanoate + NADP+ <=> (S)-2-Acetolactate + NADPH + H+ (R04439, EC 1.1.1.86). Catalysed by ketol-acid reductoisomerase: ilvC.
4) (R)-2,3-Dihydroxy-3-methylbutanoate => 3-Methyl-2-oxobutanoic acid. (R)-2,3-Dihydroxy-3-methylbutanoate <=> 3-Methyl-2-oxobutanoic acid + H2O (R04441, EC 4.2.1.9). Catalysed by dihydroxy-acid dehydratase: ilvD (NJU99_13820).
5) 3-Methyl-2-oxobutanoic acid => L-Valine. L-Valine + 2-Oxoglutarate <=> 3-Methyl-2-oxobutanoic acid + L-Glutamate (R01214, EC 2.6.1.42). Catalysed by branched-chain amino acid aminotransferase: NJU99_00995.
6) New starting compound: 2-Oxobutanoate => (S)-2-Aceto-2-hydroxybutanoate. Pyruvate + 2-Oxobutanoate <=> (S)-2-Aceto-2-hydroxybutanoate + CO2 (R08648, EC 2.2.1.6). Catalysed by acetolactate synthase I/II/III large subunit: NJU99_08025, NJU99_14700; acetolactate synthase I/III small subunit: ilvN.
7) (S)-2-Aceto-2-hydroxybutanoate <=> (R)-3-Hydroxy-3-methyl-2-oxopentanoate (R05069, EC 1.1.1.86). Catalysed by ketol-acid reductoisomerase: ilvC.
8) (R)-3-Hydroxy-3-methyl-2-oxopentanoate <=> (R)-2,3-Dihydroxy-3-methylpentanoate. (R)-2,3-Dihydroxy-3-methylpentanoate + NADP+ <=> (R)-3-Hydroxy-3-methyl-2-oxopentanoate + NADPH + H+ (R05068, EC 1.1.1.86). Catalysed by ketol-acid reductoisomerase: ilvC.
9) (R)-2,3-Dihydroxy-3-methylpentanoate => (S)-3-Methyl-2-oxopentanoic acid. (R)-2,3-Dihydroxy-3-methylpentanoate <=> (S)-3-Methyl-2-oxopentanoic acid + H2O (R05070, EC 4.2.1.9). Catalysed by dihydroxy-acid dehydratase: ilvD.
10) (S)-3-Methyl-2-oxopentanoic acid => L-Isoleucine. L-Isoleucine + 2-Oxoglutarate <=> (S)-3-Methyl-2-oxopentanoic acid + L-Glutamate (R02199, EC 2.6.1.42). Catalysed by branched-chain amino acid aminotransferase: NJU99_00995.

Leucine biosynthesis, 2-oxoisovalerate => 2-oxoisocaproate (module M00432, complete in this genome)
1) 3-Methyl-2-oxobutanoic acid + Acetyl-CoA => alpha-Isopropylmalate. alpha-Isopropylmalate + CoA <=> Acetyl-CoA + 3-Methyl-2-oxobutanoic acid + H2O (R01213, EC 2.3.3.13). Catalysed by 2-isopropylmalate synthase: NJU99_03095.
2) alpha-Isopropylmalate <=> (2R,3S)-3-Isopropylmalate. alpha-Isopropylmalate <=> 2-Isopropylmaleate + H2O (R03968, EC 4.2.1.33). Catalysed by 3-isopropylmalate/(R)-2-methylmalate dehydratase large subunit: NJU99_01235; 3-isopropylmalate/(R)-2-methylmalate dehydratase small subunit: NJU99_06545. Then: (2R,3S)-3-Isopropylmalate <=> 2-Isopropylmaleate + H2O (R04001, EC 4.2.1.33). Catalysed by 3-isopropylmalate/(R)-2-methylmalate dehydratase large subunit: NJU99_01235; 3-isopropylmalate/(R)-2-methylmalate dehydratase small subunit: NJU99_06545.
3) (2R,3S)-3-Isopropylmalate => 4-Methyl-2-oxopentanoate. (2R,3S)-3-Isopropylmalate + NAD+ <=> (2S)-2-Isopropyl-3-oxosuccinate + NADH + H+ (R04426, EC 1.1.1.85). Catalysed by 3-isopropylmalate dehydrogenase: leuB (NJU99_01570), leuB (NJU99_06550). Then: 4-Methyl-2-oxopentanoate + CO2 <=> (2S)-2-Isopropyl-3-oxosuccinate (R01652). Non-enzymatic.

Isoleucine biosynthesis, pyruvate => 2-oxobutanoate (module M00535, partly present)
1) Pyruvate => (R)-2-Methylmalate. Reaction R07399. No gene is listed for this step.
2) (R)-2-Methylmalate => 2-Methylmaleate. (R)-2-Methylmalate <=> 2-Methylmaleate + H2O (R03896, EC 4.2.1.35). Catalysed by 3-isopropylmalate/(R)-2-methylmalate dehydratase large subunit: NJU99_01235; 3-isopropylmalate/(R)-2-methylmalate dehydratase small subunit: NJU99_06545.
3) 2-Methylmaleate => D-erythro-3-Methylmalate. 2-Methylmaleate + H2O <=> D-erythro-3-Methylmalate (R03898, EC 4.2.1.35). Catalysed by 3-isopropylmalate/(R)-2-methylmalate dehydratase large subunit: NJU99_01235; 3-isopropylmalate/(R)-2-methylmalate dehydratase small subunit: NJU99_06545.
4) D-erythro-3-Methylmalate => 2-Oxobutanoate. 2-Oxobutanoate + CO2 + NADH + H+ <=> D-erythro-3-Methylmalate + NAD+ (R00994, EC 1.1.1.85). Catalysed by 3-isopropylmalate dehydrogenase: leuB.

Further reactions
- L-Threonine => 2-Oxobutanoate. L-Threonine <=> 2-Oxobutanoate + Ammonia (R00996, EC 4.3.1.19). Catalysed by threonine dehydratase: ilvA (NJU99_02075).
- L-Leucine <=> 4-Methyl-2-oxopentanoate. L-Leucine + 2-Oxoglutarate <=> 4-Methyl-2-oxopentanoate + L-Glutamate (R01090, EC 2.6.1.42). Catalysed by branched-chain amino acid aminotransferase: NJU99_00995.

Modules complete in this genome
- Valine/isoleucine biosynthesis, pyruvate => valine / 2-oxobutanoate => isoleucine (M00019)
- Isoleucine biosynthesis, threonine => 2-oxobutanoate => isoleucine (M00570)
- Leucine biosynthesis, 2-oxoisovalerate => 2-oxoisocaproate (M00432)
